A KEGG organism pathway
Organism: Pseudomonas hamedanensis (Prokaryotes > Bacteria > other Gammaproteobacteria > Pseudomonas)
Projected from a reference pathway through KEGG orthologs, so not all of it need apply to this organism.
Only part of this genome's gene assignments is listed here.

## Reaction sequence 1 (genes listed for only part of it)
Step 1: L-Lysine => 5-Aminopentanamide. L-Lysine + Oxygen <=> 5-Aminopentanamide + CO2 + H2O (R00449, EC 1.13.12.2). Catalysed by lysine 2-monooxygenase: HU739_026525.
Step 2: 5-Aminopentanamide => 5-Aminopentanoate. 5-Aminopentanamide + H2O <=> 5-Aminopentanoate + Ammonia (R02273, EC 3.5.1.30). Catalysed by 5-aminopentanamidase: HU739_026530.
Step 3: 5-Aminopentanoate <=> 5-Oxopentanoate. 5-Aminopentanoate + 2-Oxoglutarate <=> 5-Oxopentanoate + L-Glutamate (R02274, EC 2.6.1.48). Catalysed by 5-aminovalerate/4-aminobutyrate aminotransferase: gabT (HU739_016490).
Step 4: 5-Oxopentanoate <=> Glutarate. 5-Oxopentanoate + NAD+ + H2O <=> Glutarate + NADH + H+ (R02401, EC 1.2.1.20). Catalysed by succinate-semialdehyde dehydrogenase / glutarate-semialdehyde dehydrogenase: gabD (HU739_016495).
Step 5: Glutarate + 2-Oxoglutarate => (S)-2-Hydroxyglutarate + Succinate. Reaction R12216.
Step 6: (S)-2-Hydroxyglutarate => 2-Oxoglutarate. Reaction R12217.
Step 7: From the product of step 4: Glutarate => Glutaryl-CoA. Reaction R13035.
Step 8: Glutaryl-CoA => Crotonoyl-CoA. Glutaryl-CoA + Electron-transferring flavoprotein <=> Crotonoyl-CoA + Reduced electron-transferring flavoprotein + CO2 (R02488, EC 1.3.8.6). Catalysed by glutaryl-CoA dehydrogenase: HU739_017010.
Step 9: Crotonoyl-CoA => (S)-3-Hydroxybutanoyl-CoA. (S)-3-Hydroxybutanoyl-CoA <=> Crotonoyl-CoA + H2O (R03026, EC 4.2.1.17). Catalysed by enoyl-CoA hydratase: HU739_004550; 3-hydroxyacyl-CoA dehydrogenase / enoyl-CoA hydratase / 3-hydroxybutyryl-CoA epimerase: HU739_008890; 3-hydroxyacyl-CoA dehydrogenase / enoyl-CoA hydratase / 3-hydroxybutyryl-CoA epimerase / enoyl-CoA isomerase: fadB (HU739_000220).
Step 10: (S)-3-Hydroxybutanoyl-CoA <=> Acetoacetyl-CoA. (S)-3-Hydroxybutanoyl-CoA + NAD+ <=> Acetoacetyl-CoA + NADH + H+ (R01975, EC 1.1.1.35). Catalysed by 3-hydroxyacyl-CoA dehydrogenase / enoyl-CoA hydratase / 3-hydroxybutyryl-CoA epimerase: HU739_008890; 3-hydroxyacyl-CoA dehydrogenase / enoyl-CoA hydratase / 3-hydroxybutyryl-CoA epimerase / enoyl-CoA isomerase: fadB.
Step 11: Acetoacetyl-CoA => Acetyl-CoA. 2 Acetyl-CoA <=> CoA + Acetoacetyl-CoA (R00238, EC 2.3.1.9). Catalysed by acetyl-CoA C-acetyltransferase: HU739_004560, HU739_007175, HU739_008895, HU739_014255.

## Further reactions
* L-Lysine <=> D-Lysine (R00460, EC 5.1.1.10). Catalysed by amino-acid racemase: HU739_005105.
* Delta1-Piperideine-2-carboxylate => L-Pipecolate. L-Pipecolate + NADP+ <=> Delta1-Piperideine-2-carboxylate + NADPH + H+ (R02203, EC 1.5.1.21). Catalysed by delta1-piperideine-2-carboxylate reductase: HU739_004795.
* L-Pipecolate => (S)-2,3,4,5-Tetrahydropyridine-2-carboxylate. (S)-2,3,4,5-Tetrahydropyridine-2-carboxylate <=> L-Pipecolate (R08414). Catalysed by L-pipecolate oxidase: HU739_014760.
* 2-Oxoadipate => (R)-2-Hydroxyglutarate. 2-Oxoadipate + Oxygen <=> (R)-2-Hydroxyglutarate + CO2 (R13011, EC 1.13.11.93). Catalysed by 2-oxoadipate dioxygenase/decarboxylase: HU739_007270.
* [Dihydrolipoyllysine-residue succinyltransferase] S-glutaryldihydrolipoyllysine => Glutaryl-CoA. Glutaryl-CoA + Enzyme N6-(dihydrolipoyl)lysine <=> CoA + [Dihydrolipoyllysine-residue succinyltransferase] S-glutaryldihydrolipoyllysine (R02571, EC 2.3.1.61). Catalysed by 2-oxoglutarate dehydrogenase E2 component (dihydrolipoamide succinyltransferase): odhB (HU739_009530).
* Enzyme N6-(dihydrolipoyl)lysine => Enzyme N6-(lipoyl)lysine. Enzyme N6-(dihydrolipoyl)lysine + NAD+ <=> Enzyme N6-(lipoyl)lysine + NADH + H+ (R07618, EC 1.8.1.4). Catalysed by dihydrolipoyl dehydrogenase: lpdA (HU739_001970), lpdA (HU739_009525), lpdA (HU739_017895).
* 4-Trimethylammoniobutanoate => Carnitine. 4-Trimethylammoniobutanoate + 2-Oxoglutarate + Oxygen <=> Carnitine + Succinate + CO2 (R02397, EC 1.14.11.1). Catalysed by gamma-butyrobetaine dioxygenase: HU739_020055.

This pathway is Lysine degradation - Pseudomonas hamedanensis.
KEGG pathway phv00310
Class: Metabolism > Amino acid metabolism

## Modules complete in this genome
* Lysine degradation, bacteria, L-lysine => glutarate => succinate/acetyl-CoA (M00957)
